Type V secretion system in Chondromyces crocatus Cm c5

Genome GCF_001189295.1 (Myxococcota); 1 of 4 orthologous groups present.

- TamB, Autotransporter translocation and assembly protein TamB (COG2911): CMC5_RS31245 (WP_050433819.1, 1658 aa), CMC5_RS33130 (WP_050434148.1, 1472 aa)
Not found in this genome: FhaC (COG2831), Hia (COG5295), EstA (COG5571)
